EMBL GEMs Devosia lucknowensis L15: Glycerophospholipid metabolism
Organism: Devosia lucknowensis L15
106 reactions and 12 genes.
The model file names no subsystems; reactions are grouped by the subsystem or pathway that their identifiers have in BiGG, VMH, KEGG or MetaCyc, so a group may be only a fragment of its pathway.

reaction | equation | compartment | EC | gene rule | PMID
2AGPEAT161: 2-acyl-glycerophospho-ethanolamine acyltransferase (n-C16:1) | 2-Acyl-sn-glycero-3-phosphoethanolamine (n-C16:1) + ATP + Hexadecenoate (n-C16:1) => AMP + Phosphatidylethanolamine (dihexadec-9enoyl, n-C16:1) + Diphosphate | cytosol | - | - | -
2AGPEAT181: 2-acyl-glycerophospho-ethanolamine acyltransferase (n-C18:1) | 2-Acyl-sn-glycero-3-phosphoethanolamine (n-C18:1) + ATP + Octadecenoate (n-C18:1) => AMP + Phosphatidylethanolamine (dioctadec-11-enoyl, n-C18:1) + Diphosphate | cytosol | - | - | -
ACPPAT120: Acyl-(acyl carrier protein):phosphate acyltransferase (C12:0) | Dodecanoyl-ACP (n-C12:0ACP) + H+ + Phosphate => Acyl carrier protein + Dodecanoly-phosphate (n-C12:0) | cytosol | - | WP_086469157.1 or (WP_046103861.1 and WP_086469157.1) | -
APG3PAT120: Acyl-phosphate:glycerol-3-phosphate acyltransferase (C12:0) | Dodecanoly-phosphate (n-C12:0) + Glycerol 3-phosphate => 1-dodecanoyl-sn-glycerol 3-phosphate + H+ + Phosphate | cytosol | - | WP_086469470.1 | -
AGPAT120: 1-tetradecanoyl-sn-glycerol 3-phosphate O-acyltransferase (n-C12:0) | 1-dodecanoyl-sn-glycerol 3-phosphate + Dodecanoyl-ACP (n-C12:0ACP) => Acyl carrier protein + 1,2-didodecanoyl-sn-glycerol 3-phosphate | cytosol | 2.3.1.51 | - | -
DASYN120: CDP-diacylglycerol synthetase (n-C12:0) | CTP + H+ + 1,2-didodecanoyl-sn-glycerol 3-phosphate => CDP-1,2-didodecanoylglycerol + Diphosphate | cytosol | 2.7.7.41 | WP_086469368.1 | -
PGSA120: Phosphatidylglycerol synthase (n-C12:0) | CDP-1,2-didodecanoylglycerol + Glycerol 3-phosphate => CMP + H+ + Phosphatidylglycerophosphate (didodecanoyl, n-C12:0) | cytosol | 2.7.8.5 | WP_086470215.1 | -
PGPP120: Phosphatidylglycerol phosphate phosphatase (n-C14:0) | H2O + Phosphatidylglycerophosphate (didodecanoyl, n-C12:0) => Phosphatidylglycerol (didodecanoyl, n-C12:0) + Phosphate | cytosol | 3.1.3.27 | - | -
PSSA120: Phosphatidylserine syntase (n-C12:0) | CDP-1,2-didodecanoylglycerol + L-Serine => CMP + H+ + Phosphatidylserine (didodecanoyl, n-C12:0) | cytosol | 2.7.8.8 | - | -
PSD120: Phosphatidylserine decarboxylase (n-C12:0) | H+ + Phosphatidylserine (didodecanoyl, n-C12:0) => CO2 + Phosphatidylethanolamine (didodecanoyl, n-C12:0) | cytosol | 4.1.1.65 | - | -
ACPPAT140: Acyl-(acyl carrier protein):phosphate acyltransferase (C14:0) | H+ + Myristoyl-ACP (n-C14:0ACP) + Phosphate => Acyl carrier protein + Tetradecanoyl-phosphate (n-C14:0) | cytosol | - | WP_086469157.1 or (WP_046103861.1 and WP_086469157.1) | -
APG3PAT140: Acyl-phosphate:glycerol-3-phosphate acyltransferase (C14:0) | Glycerol 3-phosphate + Tetradecanoyl-phosphate (n-C14:0) => 1-tetradecanoyl-sn-glycerol 3-phosphate + H+ + Phosphate | cytosol | - | WP_086469470.1 | -
AGPAT140: 1-tetradecanoyl-sn-glycerol 3-phosphate O-acyltransferase (n-C14:0) | 1-tetradecanoyl-sn-glycerol 3-phosphate + Myristoyl-ACP (n-C14:0ACP) => Acyl carrier protein + 1,2-ditetradecanoyl-sn-glycerol 3-phosphate | cytosol | 2.3.1.51 | - | -
DASYN140: CDP-diacylglycerol synthetase (n-C14:0) | CTP + H+ + 1,2-ditetradecanoyl-sn-glycerol 3-phosphate => CDP-1,2-ditetradecanoylglycerol + Diphosphate | cytosol | 2.7.7.41 | WP_086469368.1 | -
PGSA140: Phosphatidylglycerol synthase (n-C14:0) | CDP-1,2-ditetradecanoylglycerol + Glycerol 3-phosphate => CMP + H+ + Phosphatidylglycerophosphate (ditetradecanoyl, n-C14:0) | cytosol | - | WP_086470215.1 | -
ACPPAT141: Acyl-(acyl carrier protein):phosphate acyltransferase (C14:1) | H+ + Phosphate + Cis-tetradec-7-enoyl-[acyl-carrier protein] (n-C14:1) => Acyl carrier protein + Tetradecanoyl-phosphate (n-C14:1) | cytosol | - | WP_086469157.1 or (WP_046103861.1 and WP_086469157.1) | -
APG3PAT141: Acyl-phosphate:glycerol-3-phosphate acyltransferase (C14:1) | Glycerol 3-phosphate + Tetradecanoyl-phosphate (n-C14:1) => 1-tetradec-7-enoyl-sn-glycerol 3-phosphate + H+ + Phosphate | cytosol | - | WP_086469470.1 | -
AGPAT141: 1-tetradec-7-enoyl-sn-glycerol 3-phosphate O-acyltransferase (n-C14:1) | 1-tetradec-7-enoyl-sn-glycerol 3-phosphate + Cis-tetradec-7-enoyl-[acyl-carrier protein] (n-C14:1) => Acyl carrier protein + 1,2-ditetradec-7-enoyl-sn-glycerol 3-phosphate | cytosol | 2.3.1.51 | - | -
DASYN141: CDP-diacylglycerol synthetase (n-C14:1) | CTP + H+ + 1,2-ditetradec-7-enoyl-sn-glycerol 3-phosphate => CDP-1,2-ditetradec-7-enoylglycerol + Diphosphate | cytosol | 2.7.7.41 | WP_086469368.1 | -
PGSA141: Phosphatidylglycerol synthase (n-C14:1) | CDP-1,2-ditetradec-7-enoylglycerol + Glycerol 3-phosphate => CMP + H+ + Phosphatidylglycerophosphate (ditetradec-7-enoyl, n-C14:1) | cytosol | - | WP_086470215.1 | -
PGPP141: Phosphatidylglycerol phosphate phosphatase (n-C14:1) | H2O + Phosphatidylglycerophosphate (ditetradec-7-enoyl, n-C14:1) => Phosphatidylglycerol (ditetradec-7-enoyl, n-C14:1) + Phosphate | cytosol | - | - | -
PSSA141: Phosphatidylserine syntase (n-C14:1) | CDP-1,2-ditetradec-7-enoylglycerol + L-Serine => CMP + H+ + Phosphatidylserine (ditetradec-7-enoyl, n-C14:1) | cytosol | - | - | -
PSD141: Phosphatidylserine decarboxylase (n-C14:1) | H+ + Phosphatidylserine (ditetradec-7-enoyl, n-C14:1) => CO2 + Phosphatidylethanolamine (ditetradec-7-enoyl, n-C14:1) | cytosol | - | - | -
ACPPAT160: Acyl-(acyl carrier protein):phosphate acyltransferase (C16:0) | H+ + Palmitoyl-ACP (n-C16:0ACP) + Phosphate => Acyl carrier protein + Hexadecanoyl-phosphate (n-C16:0) | cytosol | - | WP_086469157.1 or (WP_046103861.1 and WP_086469157.1) | -
APG3PAT160: Acyl-phosphate:glycerol-3-phosphate acyltransferase (C16:0) | Glycerol 3-phosphate + Hexadecanoyl-phosphate (n-C16:0) => 1-hexadecanoyl-sn-glycerol 3-phosphate + H+ + Phosphate | cytosol | - | WP_086469470.1 | -
AGPAT160: 1-hexadecanoyl-sn-glycerol 3-phosphate O-acyltransferase (n-C16:0) | 1-hexadecanoyl-sn-glycerol 3-phosphate + Palmitoyl-ACP (n-C16:0ACP) => Acyl carrier protein + 1,2-dihexadecanoyl-sn-glycerol 3-phosphate | cytosol | 2.3.1.51 | WP_086471873.1 | -
DASYN160: CDP-diacylglycerol synthetase (n-C16:0) | CTP + H+ + 1,2-dihexadecanoyl-sn-glycerol 3-phosphate => CDP-1,2-dihexadecanoylglycerol + Diphosphate | cytosol | 2.7.7.41 | WP_086469368.1 | -
PGSA160: Phosphatidylglycerol synthase (n-C16:0) | CDP-1,2-dihexadecanoylglycerol + Glycerol 3-phosphate => CMP + H+ + Phosphatidylglycerophosphate (dihexadecanoyl, n-C16:0) | cytosol | 2.7.8.5 | WP_086470215.1 | -
PGPP160: Phosphatidylglycerol phosphate phosphatase (n-C16:0) | H2O + Phosphatidylglycerophosphate (dihexadecanoyl, n-C16:0) => Phosphatidylglycerol (dihexadecanoyl, n-C16:0) + Phosphate | cytosol | 3.1.3.27 | - | -
PSSA160: Phosphatidylserine syntase (n-C16:0) | CDP-1,2-dihexadecanoylglycerol + L-Serine => CMP + H+ + Phosphatidylserine (dihexadecanoyl, n-C16:0) | cytosol | 2.7.8.8 | - | -
PSD160: Phosphatidylserine decarboxylase (n-C16:0) | H+ + Phosphatidylserine (dihexadecanoyl, n-C16:0) => CO2 + Phosphatidylethanolamine (dihexadecanoyl, n-C16:0) | cytosol | 4.1.1.65 | - | -
ACPPAT161: Acyl-(acyl carrier protein):phosphate acyltransferase (C16:1) | H+ + Cis-hexadec-9-enoyl-[acyl-carrier protein] (n-C16:1) + Phosphate => Acyl carrier protein + Hexadecanoyl-phosphate (n-C16:1) | cytosol | - | WP_086469157.1 or (WP_046103861.1 and WP_086469157.1) | -
APG3PAT161: Acyl-phosphate:glycerol-3-phosphate acyltransferase (C16:1) | Glycerol 3-phosphate + Hexadecanoyl-phosphate (n-C16:1) => 1-hexadec-9-enoyl-sn-glycerol 3-phosphate + H+ + Phosphate | cytosol | - | WP_086469470.1 | -
AGPAT161: 1-hexadec-7-enoyl-sn-glycerol 3-phosphate O-acyltransferase (n-C16:1) | 1-hexadec-9-enoyl-sn-glycerol 3-phosphate + Cis-hexadec-9-enoyl-[acyl-carrier protein] (n-C16:1) => Acyl carrier protein + 1,2-dihexadec-9-enoyl-sn-glycerol 3-phosphate | cytosol | 2.3.1.51 | - | -
DASYN161: CDP-diacylglycerol synthetase (n-C16:1) | CTP + H+ + 1,2-dihexadec-9-enoyl-sn-glycerol 3-phosphate => CDP-1,2-dihexadec-9-enoylglycerol + Diphosphate | cytosol | 2.7.7.41 | WP_086469368.1 | -
PGSA161: Phosphatidylglycerol synthase (n-C16:1) | CDP-1,2-dihexadec-9-enoylglycerol + Glycerol 3-phosphate => CMP + H+ + Phosphatidylglycerophosphate (dihexadec-9-enoyl, n-C16:1) | cytosol | 2.7.8.5 | WP_086470215.1 | -
PGPP161: Phosphatidylglycerol phosphate phosphatase (n-C16:1) | H2O + Phosphatidylglycerophosphate (dihexadec-9-enoyl, n-C16:1) => Phosphatidylglycerol (dihexadec-9-enoyl, n-C16:1) + Phosphate | cytosol | 3.1.3.27 | - | -
ACPPAT180: Acyl-(acyl carrier protein):phosphate acyltransferase (C18:0) | H+ + Octadecanoyl-ACP (n-C18:0ACP) + Phosphate => Acyl carrier protein + Octadecanoyl-phosphate (n-C18:0) | cytosol | - | WP_086469157.1 or (WP_046103861.1 and WP_086469157.1) | -
APG3PAT180: Acyl-phosphate:glycerol-3-phosphate acyltransferase (C18:0) | Glycerol 3-phosphate + Octadecanoyl-phosphate (n-C18:0) => 1-octadecanoyl-sn-glycerol 3-phosphate + H+ + Phosphate | cytosol | - | WP_086469470.1 | -
AGPAT180: 1-octadecanoyl-sn-glycerol 3-phosphate O-acyltransferase (n-C18:0) | 1-octadecanoyl-sn-glycerol 3-phosphate + Octadecanoyl-ACP (n-C18:0ACP) => Acyl carrier protein + 1,2-dioctadecanoyl-sn-glycerol 3-phosphate | cytosol | 2.3.1.51 | - | -
DASYN180: CDP-diacylglycerol synthetase (n-C18:0) | CTP + H+ + 1,2-dioctadecanoyl-sn-glycerol 3-phosphate => CDP-1,2-dioctadecanoylglycerol + Diphosphate | cytosol | 2.7.7.41 | WP_086469368.1 | -
PGSA180: Phosphatidylglycerol synthase (n-C18:0) | CDP-1,2-dioctadecanoylglycerol + Glycerol 3-phosphate => CMP + H+ + Phosphatidylglycerophosphate (dioctadecanoyl, n-C18:0) | cytosol | 2.7.8.5 | WP_086470215.1 | -
PGPP180: Phosphatidylglycerol phosphate phosphatase (n-C18:0) | H2O + Phosphatidylglycerophosphate (dioctadecanoyl, n-C18:0) => Phosphatidylglycerol (dioctadecanoyl, n-C18:0) + Phosphate | cytosol | 3.1.3.27 | - | -
PSSA180: Phosphatidylserine syntase (n-C18:0) | CDP-1,2-dioctadecanoylglycerol + L-Serine => CMP + H+ + Phosphatidylserine (dioctadecanoyl, n-C18:0) | cytosol | 2.7.8.8 | - | -
PSD180: Phosphatidylserine decarboxylase (n-C18:0) | H+ + Phosphatidylserine (dioctadecanoyl, n-C18:0) => CO2 + Phosphatidylethanolamine (dioctadecanoyl, n-C18:0) | cytosol | 4.1.1.65 | - | -
ACPPAT181: Acyl-(acyl carrier protein):phosphate acyltransferase (C18:1) | H+ + Cis-octadec-11-enoyl-[acyl-carrier protein] (n-C18:1) + Phosphate => Acyl carrier protein + Octadecanoyl-phosphate (n-C18:1) | cytosol | - | WP_086469157.1 or (WP_046103861.1 and WP_086469157.1) | -
APG3PAT181: Acyl-phosphate:glycerol-3-phosphate acyltransferase (C18:1) | Glycerol 3-phosphate + Octadecanoyl-phosphate (n-C18:1) => 1-octadec-11-enoyl-sn-glycerol 3-phosphate + H+ + Phosphate | cytosol | - | WP_086469470.1 | -
AGPAT181: 1-octadec-7-enoyl-sn-glycerol 3-phosphate O-acyltransferase (n-C18:1) | 1-octadec-11-enoyl-sn-glycerol 3-phosphate + Cis-octadec-11-enoyl-[acyl-carrier protein] (n-C18:1) => Acyl carrier protein + 1,2-dioctadec-11-enoyl-sn-glycerol 3-phosphate | cytosol | 2.3.1.51 | - | -
DASYN181: CDP-diacylglycerol synthetase (n-C18:1) | CTP + H+ + 1,2-dioctadec-11-enoyl-sn-glycerol 3-phosphate => CDP-1,2-dioctadec-11-enoylglycerol + Diphosphate | cytosol | 2.7.7.41 | WP_086469368.1 | -
PGSA181: Phosphatidylglycerol synthase (n-C18:1) | CDP-1,2-dioctadec-11-enoylglycerol + Glycerol 3-phosphate => CMP + H+ + Phosphatidylglycerophosphate (dioctadec-11-enoyl, n-C18:1) | cytosol | 2.7.8.5 | WP_086470215.1 | -
PGPP181: Phosphatidylglycerol phosphate phosphatase (n-C18:1) | H2O + Phosphatidylglycerophosphate (dioctadec-11-enoyl, n-C18:1) => Phosphatidylglycerol (dioctadec-11-enoyl, n-C18:1) + Phosphate | cytosol | 3.1.3.27 | - | -
GPDDA1: Glycerophosphodiester phosphodiesterase (Glycerophosphocholine) | Sn-Glycero-3-phosphocholine + H2O => Choline + Glycerol 3-phosphate + H+ | cytosol | 3.1.4.46 | WP_086468825.1 or WP_086469791.1 | -
G3PD1: Glycerol-3-phosphate dehydrogenase (NAD) | Glycerol 3-phosphate + Nicotinamide adenine dinucleotide <=> Dihydroxyacetone phosphate + H+ + Nicotinamide adenine dinucleotide - reduced | cytosol | 1.1.1.94 | WP_086471682.1 | -
GPDDA3: Glycerophosphodiester phosphodiesterase (Glycerophosphoserine) | Glycerophosphoserine + H2O => Glycerol 3-phosphate + H+ + L-Serine | cytosol | 3.1.4.46 | WP_086468825.1 or WP_086469791.1 | -
GPDDA5: Glycerophosphodiester phosphodiesterase (Glycerophosphoinositol) | Sn-Glycero-3-phospho-1-inositol + H2O => Glycerol 3-phosphate + H+ + Myo-Inositol | cytosol | 3.1.4.44 | WP_086468825.1 or WP_086469791.1 | -
LPLIPAL2E141: Lysophospholipase L2 (2-acylglycerophosphoethanolamine, n-C14:1) | 2-Acyl-sn-glycero-3-phosphoethanolamine (n-C14:1) + H2O => Sn-Glycero-3-phosphoethanolamine + H+ + Tetradecenoate (n-C14:1) | cytosol | - | WP_086470669.1 | -
GPDDA2: Glycerophosphodiester phosphodiesterase (Glycerophosphoethanolamine) | Sn-Glycero-3-phosphoethanolamine + H2O => Ethanolamine + Glycerol 3-phosphate + H+ | cytosol | 3.1.4.46 | WP_086468825.1 or WP_086469791.1 | -
2AGPEAT141: 2-acyl-glycerophospho-ethanolamine acyltransferase (n-C14:1) | 2-Acyl-sn-glycero-3-phosphoethanolamine (n-C14:1) + ATP + Tetradecenoate (n-C14:1) => AMP + Phosphatidylethanolamine (ditetradec-7-enoyl, n-C14:1) + Diphosphate | cytosol | - | - | -
LPLIPAL2E160: Lysophospholipase L2 (2-acylglycerophosphoethanolamine, n-C16:0) | 2-Acyl-sn-glycero-3-phosphoethanolamine (n-C16:0) + H2O => Sn-Glycero-3-phosphoethanolamine + H+ + Hexadecanoate (n-C16:0) | cytosol | 3.1.1.5 | WP_086470669.1 | -
LPLIPAL2E180: Lysophospholipase L2 (2-acylglycerophosphoethanolamine, n-C18:0) | 2-Acyl-sn-glycero-3-phosphoethanolamine (n-C18:0) + H2O => Sn-Glycero-3-phosphoethanolamine + H+ + Octadecanoate (n-C18:0) | cytosol | 3.1.1.5 | WP_086470669.1 | -
LPLIPAL2G140: Lysophospholipase L2 (2-acylglycerophosphoglycerol, n-C14:0) | 2-Acyl-sn-glycero-3-phosphoglycerol (n-C14:0) + H2O => Glycerophosphoglycerol + H+ + Tetradecanoate (n-C14:0) | cytosol | - | WP_086470669.1 | -
GPDDA4: Glycerophosphodiester phosphodiesterase (Glycerophosphoglycerol) | Glycerophosphoglycerol + H2O => Glycerol + Glycerol 3-phosphate + H+ | cytosol | 3.1.4.46 | WP_086468825.1 or WP_086469791.1 | -
2AGPEAT140: 2-acyl-glycerophospho-ethanolamine acyltransferase (n-C14:0) | 2-Acyl-sn-glycero-3-phosphoethanolamine (n-C14:0) + ATP + Tetradecanoate (n-C14:0) => AMP + Phosphatidylethanolamine (ditetradecanoyl, n-C14:0) + Diphosphate | cytosol | - | - | -
2AGPGAT140: 2-acyl-glycerophospho-glycerol acyltransferase (n-C14:0) | 2-Acyl-sn-glycero-3-phosphoglycerol (n-C14:0) + ATP + Tetradecanoate (n-C14:0) => AMP + Phosphatidylglycerol (ditetradecanoyl, n-C14:0) + Diphosphate | cytosol | - | - | -
PGPP120pp: Phosphatidylglycerol phosphate phosphatase (periplasm, n-C14:0) | H2O + Phosphatidylglycerophosphate (didodecanoyl, n-C12:0) => Phosphatidylglycerol (didodecanoyl, n-C12:0) + Phosphate | periplasm | 3.1.3.27 | - | -
CLPNS120pp: Cardiolipin synthase (periplasmic, n-C12:0) | 2 Phosphatidylglycerol (didodecanoyl, n-C12:0) <=> Cardiolipin (tetradodecanoyl, n-C12:0) + Glycerol | periplasm | - | WP_086470800.1 | -
CLPNH120pp: Cardiolipin hydrolase (periplasm, n-C12:0) | Cardiolipin (tetradodecanoyl, n-C12:0) + H2O => H+ + 1,2-didodecanoyl-sn-glycerol 3-phosphate + Phosphatidylglycerol (didodecanoyl, n-C12:0) | periplasm | - | - | -
PLIPA2A120pp: Phospholipase A2 (phosphatidate, n-C12:0) (periplasm) | H2O + 1,2-didodecanoyl-sn-glycerol 3-phosphate => 1-dodecanoyl-sn-glycerol 3-phosphate + Dodecanoate (n-C12:0) + H+ | periplasm | 3.1.1.4 | - | -
LPLIPAL1A120pp: Lysophospholipase L1 (2-acylglycerophosphotidate, n-C12:0) (periplasm) | 1-dodecanoyl-sn-glycerol 3-phosphate + H2O => Dodecanoate (n-C12:0) + Glycerol 3-phosphate + H+ | periplasm | 3.1.1.5 | WP_086470832.1 | -
CLPNS160pp: Cardiolipin synthase (periplasmic, n-C16:0) | 2 Phosphatidylglycerol (dihexadecanoyl, n-C16:0) <=> Cardiolipin (tetrahexadecanoyl, n-C16:0) + Glycerol | periplasm | - | WP_086470800.1 | -
CLPNH160pp: Cardiolipin hydrolase (periplasm, n-C16:0) | Cardiolipin (tetrahexadecanoyl, n-C16:0) + H2O => H+ + 1,2-dihexadecanoyl-sn-glycerol 3-phosphate + Phosphatidylglycerol (dihexadecanoyl, n-C16:0) | periplasm | - | - | -
PLIPA2A160pp: Phospholipase A2 (phosphatidate, n-C16:0) (periplasm) | H2O + 1,2-dihexadecanoyl-sn-glycerol 3-phosphate => 1-hexadecanoyl-sn-glycerol 3-phosphate + H+ + Hexadecanoate (n-C16:0) | periplasm | 3.1.1.4 | - | -
LPLIPAL1A160pp: Lysophospholipase L1 (2-acylglycerophosphotidate, n-C16:0) (periplasm) | 1-hexadecanoyl-sn-glycerol 3-phosphate + H2O => Glycerol 3-phosphate + H+ + Hexadecanoate (n-C16:0) | periplasm | 3.1.1.5 | WP_086470832.1 | -
CLPNS161pp: Cardiolipin synthase (periplasmic, n-C16:1) | 2 Phosphatidylglycerol (dihexadec-9-enoyl, n-C16:1) <=> Cardiolipin (tetrahexadec-9-enoyl, n-C16:1) + Glycerol | periplasm | - | WP_086470800.1 | -
CLPNH161pp: Cardiolipin hydrolase (periplasm, n-C16:1) | Cardiolipin (tetrahexadec-9-enoyl, n-C16:1) + H2O => H+ + 1,2-dihexadec-9-enoyl-sn-glycerol 3-phosphate + Phosphatidylglycerol (dihexadec-9-enoyl, n-C16:1) | periplasm | - | - | -
PLIPA2A161pp: Phospholipase A2 (phosphatidate, n-C16:1) (periplasm) | H2O + 1,2-dihexadec-9-enoyl-sn-glycerol 3-phosphate => 1-hexadec-9-enoyl-sn-glycerol 3-phosphate + H+ + Hexadecenoate (n-C16:1) | periplasm | - | - | -
LPLIPAL1A161pp: Lysophospholipase L1 (2-acylglycerophosphotidate, n-C16:1) (periplasm) | 1-hexadec-9-enoyl-sn-glycerol 3-phosphate + H2O => Glycerol 3-phosphate + H+ + Hexadecenoate (n-C16:1) | periplasm | - | WP_086470832.1 | -
CLPNS180pp: Cardiolipin synthase (periplasmic, n-C18:0) | 2 Phosphatidylglycerol (dioctadecanoyl, n-C18:0) <=> Cardiolipin (tetraoctadecanoyl, n-C18:0) + Glycerol | periplasm | - | WP_086470800.1 | -
CLPNH180pp: Cardiolipin hydrolase (periplasm, n-C18:0) | Cardiolipin (tetraoctadecanoyl, n-C18:0) + H2O => H+ + 1,2-dioctadecanoyl-sn-glycerol 3-phosphate + Phosphatidylglycerol (dioctadecanoyl, n-C18:0) | periplasm | - | - | -
PLIPA2A180pp: Phospholipase A2 (phosphatidate, n-C18:0) (periplasm) | H2O + 1,2-dioctadecanoyl-sn-glycerol 3-phosphate => 1-octadecanoyl-sn-glycerol 3-phosphate + H+ + Octadecanoate (n-C18:0) | periplasm | 3.1.1.4 | - | -
LPLIPAL1A180pp: Lysophospholipase L1 (2-acylglycerophosphotidate, n-C18:0) (periplasm) | 1-octadecanoyl-sn-glycerol 3-phosphate + H2O => Glycerol 3-phosphate + H+ + Octadecanoate (n-C18:0) | periplasm | 3.1.1.5 | WP_086470832.1 | -
CLPNS181pp: Cardiolipin synthase (periplasmic, n-C18:1) | 2 Phosphatidylglycerol (dioctadec-11-enoyl, n-C18:1) <=> Cardiolipin (tetraoctadec-11-enoyl, n-C18:1) + Glycerol | periplasm | - | WP_086470800.1 | -
CLPNH181pp: Cardiolipin hydrolase (periplasm, n-C18:1) | Cardiolipin (tetraoctadec-11-enoyl, n-C18:1) + H2O => H+ + 1,2-dioctadec-11-enoyl-sn-glycerol 3-phosphate + Phosphatidylglycerol (dioctadec-11-enoyl, n-C18:1) | periplasm | - | - | -
PLIPA2A181pp: Phospholipase A2 (phosphatidate, n-C18:1) (periplasm) | H2O + 1,2-dioctadec-11-enoyl-sn-glycerol 3-phosphate => 1-octadec-11-enoyl-sn-glycerol 3-phosphate + H+ + Octadecenoate (n-C18:1) | periplasm | - | - | -
LPLIPAL1A181pp: Lysophospholipase L1 (2-acylglycerophosphotidate, n-C18:1) (periplasm) | 1-octadec-11-enoyl-sn-glycerol 3-phosphate + H2O => Glycerol 3-phosphate + H+ + Octadecenoate (n-C18:1) | periplasm | - | WP_086470832.1 | -
PGPP140pp: Phosphatidylglycerol phosphate phosphatase (periplasm, n-C14:0) | H2O + Phosphatidylglycerophosphate (ditetradecanoyl, n-C14:0) => Phosphatidylglycerol (ditetradecanoyl, n-C14:0) + Phosphate | periplasm | - | - | -
PLIPA1G140pp: Phospholipase A1 (phosphatidylglycerol, n-C14:0) (periplasm) | H2O + Phosphatidylglycerol (ditetradecanoyl, n-C14:0) => 2-Acyl-sn-glycero-3-phosphoglycerol (n-C14:0) + H+ + Tetradecanoate (n-C14:0) | periplasm | - | - | -
PGPP141pp: Phosphatidylglycerol phosphate phosphatase (periplasm, n-C14:1) | H2O + Phosphatidylglycerophosphate (ditetradec-7-enoyl, n-C14:1) => Phosphatidylglycerol (ditetradec-7-enoyl, n-C14:1) + Phosphate | periplasm | - | - | -
PLIPA2G141pp: Phospholipase A2 (phosphatidylglycerol, n-C14:1) (periplasm) | H2O + Phosphatidylglycerol (ditetradec-7-enoyl, n-C14:1) => 1-Acyl-sn-glycero-3-phosphoglycerol (n-C14:1) + H+ + Tetradecenoate (n-C14:1) | periplasm | - | - | -
LPLIPAL1G141pp: Lysophospholipase L1 (2-acylglycerophosphoglycerol, n-C14:1) (periplasm) | 1-Acyl-sn-glycero-3-phosphoglycerol (n-C14:1) + H2O => Glycerophosphoglycerol + H+ + Tetradecenoate (n-C14:1) | periplasm | - | WP_086470832.1 | -
PGPP160pp: Phosphatidylglycerol phosphate phosphatase (periplasm, n-C16:0) | H2O + Phosphatidylglycerophosphate (dihexadecanoyl, n-C16:0) => Phosphatidylglycerol (dihexadecanoyl, n-C16:0) + Phosphate | periplasm | 3.1.3.27 | - | -
PGPP161pp: Phosphatidylglycerol phosphate phosphatase (periplasm, n-C16:1) | H2O + Phosphatidylglycerophosphate (dihexadec-9-enoyl, n-C16:1) => Phosphatidylglycerol (dihexadec-9-enoyl, n-C16:1) + Phosphate | periplasm | 3.1.3.27 | - | -
PGPP180pp: Phosphatidylglycerol phosphate phosphatase (periplasm, n-C18:0) | H2O + Phosphatidylglycerophosphate (dioctadecanoyl, n-C18:0) => Phosphatidylglycerol (dioctadecanoyl, n-C18:0) + Phosphate | periplasm | 3.1.3.27 | - | -
PGPP181pp: Phosphatidylglycerol phosphate phosphatase (periplasm, n-C18:1) | H2O + Phosphatidylglycerophosphate (dioctadec-11-enoyl, n-C18:1) => Phosphatidylglycerol (dioctadec-11-enoyl, n-C18:1) + Phosphate | periplasm | 3.1.3.27 | - | -
PLIPA1E140pp: Phospholipase A1 (phosphatidylethanolamine, n-C14:0) (periplasm) | H2O + Phosphatidylethanolamine (ditetradecanoyl, n-C14:0) => 2-Acyl-sn-glycero-3-phosphoethanolamine (n-C14:0) + H+ + Tetradecanoate (n-C14:0) | periplasm | - | - | -
PLIPA1E141pp: Phospholipase A1 (phosphatidylethanolamine, n-C14:1) (periplasm) | H2O + Phosphatidylethanolamine (ditetradec-7-enoyl, n-C14:1) => 2-Acyl-sn-glycero-3-phosphoethanolamine (n-C14:1) + H+ + Tetradecenoate (n-C14:1) | periplasm | - | - | -
PLIPA1E160pp: Phospholipase A1 (phosphatidylethanolamine, n-C16:0) (periplasm) | H2O + Phosphatidylethanolamine (dihexadecanoyl, n-C16:0) => 2-Acyl-sn-glycero-3-phosphoethanolamine (n-C16:0) + H+ + Hexadecanoate (n-C16:0) | periplasm | 3.1.1.32 | - | -
PLIPA1E161pp: Phospholipase A1 (phosphatidylethanolamine, n-C16:1) (periplasm) | H2O + Phosphatidylethanolamine (dihexadec-9enoyl, n-C16:1) => 2-Acyl-sn-glycero-3-phosphoethanolamine (n-C16:1) + H+ + Hexadecenoate (n-C16:1) | periplasm | - | - | -
PLIPA1E180pp: Phospholipase A1 (phosphatidylethanolamine, n-C18:0) (periplasm) | H2O + Phosphatidylethanolamine (dioctadecanoyl, n-C18:0) => 2-Acyl-sn-glycero-3-phosphoethanolamine (n-C18:0) + H+ + Octadecanoate (n-C18:0) | periplasm | 3.1.1.32 | - | -
PLIPA1E181pp: Phospholipase A1 (phosphatidylethanolamine, n-C18:1) (periplasm) | H2O + Phosphatidylethanolamine (dioctadec-11-enoyl, n-C18:1) => 2-Acyl-sn-glycero-3-phosphoethanolamine (n-C18:1) + H+ + Octadecenoate (n-C18:1) | periplasm | - | - | -
PLIPA2A140pp: Phospholipase A2 (phosphatidate, n-C14:0) (periplasm) | H2O + 1,2-ditetradecanoyl-sn-glycerol 3-phosphate => 1-tetradecanoyl-sn-glycerol 3-phosphate + H+ + Tetradecanoate (n-C14:0) | periplasm | 3.1.1.4 | - | -
LPLIPAL1A140pp: Lysophospholipase L1 (2-acylglycerophosphotidate, n-C14:0) (periplasm) | 1-tetradecanoyl-sn-glycerol 3-phosphate + H2O => Glycerol 3-phosphate + H+ + Tetradecanoate (n-C14:0) | periplasm | 3.1.1.5 | WP_086470832.1 | -
PLIPA2A141pp: Phospholipase A2 (phosphatidate, n-C14:1) (periplasm) | H2O + 1,2-ditetradec-7-enoyl-sn-glycerol 3-phosphate => 1-tetradec-7-enoyl-sn-glycerol 3-phosphate + H+ + Tetradecenoate (n-C14:1) | periplasm | 3.1.1.4 | - | -
LPLIPAL1A141pp: Lysophospholipase L1 (2-acylglycerophosphotidate, n-C14:1) (periplasm) | 1-tetradec-7-enoyl-sn-glycerol 3-phosphate + H2O => Glycerol 3-phosphate + H+ + Tetradecenoate (n-C14:1) | periplasm | 3.1.1.5 | WP_086470832.1 | -
PLIPA2E120pp: Phospholipase A2 (phosphatidylethanolamine, n-C12:0) (periplasm) | H2O + Phosphatidylethanolamine (didodecanoyl, n-C12:0) => 1-Acyl-sn-glycero-3-phosphoethanolamine (n-C12:0) + Dodecanoate (n-C12:0) + H+ | periplasm | - | - | -
LPLIPAL1E120pp: Lysophospholipase L1 (2-acylglycerophosphoethanolamine, n-C12:0) (periplasm) | 1-Acyl-sn-glycero-3-phosphoethanolamine (n-C12:0) + H2O => Dodecanoate (n-C12:0) + Sn-Glycero-3-phosphoethanolamine + H+ | periplasm | - | WP_086470832.1 | -

Genes: WP_086469157.1, WP_046103861.1, WP_086471873.1, WP_086469470.1, WP_086470800.1, WP_086469368.1, WP_086471682.1, WP_086468825.1, WP_086469791.1, WP_086470832.1, WP_086470669.1, WP_086470215.1